Pathway: Non-homologous end-joining - Nipponia nippon (crested ibis)
KEGG pathway nni03450
Organism: Nipponia nippon (crested ibis) (Eukaryotes > Animals > Birds > other Neoaves)
Derived from the reference map by orthology, which does not show that the pathway is active here.
Class: Genetic Information Processing > Replication and repair

Nonhomologous end joining (NHEJ) eliminates DNA double-strand breaks (DSBs) by direct ligation. NHEJ involves binding of the KU heterodimer to double-stranded DNA ends, recruitment of DNA-PKcs (MRX complex in yeast), processing of ends, and recruitment of the DNA ligase IV (LIG4)-XRCC4 complex, which brings about ligation. A recent study shows that bacteria accomplish NHEJ using just two proteins (Ku and DNA ligase), whereas eukaryotes require many factors. NHEJ repairs DSBs at all stages of the cell cycle, bringing about the ligation of two DNA DSBs without the need for sequence homology, and so is error-prone.

Genes:
* XRCC6 (104021648): X-ray repair cross-complementing protein 6 isoform X1 [K10884]
* XRCC5 (104019009): X-ray repair cross-complementing protein 5 [K10885]
* DCLRE1C (104014629): protein artemis [K10887; EC 3.1.-.-]
* PRKDC (104019798): LOW QUALITY PROTEIN: DNA-dependent protein kinase catalytic subunit [K06642; EC 2.7.11.1]
* POLL (104012624): LOW QUALITY PROTEIN: DNA polymerase lambda [K03512; EC 2.7.7.7, 4.2.99.-]
* DNTT (104012889): DNA nucleotidylexotransferase [K00977; EC 2.7.7.31]
* LIG4 (104017341): DNA ligase 4 [K10777; EC 6.5.1.1]
* XRCC4 (104023006): DNA repair protein XRCC4 [K10886]
* NHEJ1 (104010062): non-homologous end-joining factor 1 [K10980]
* RAD50 (104012013): DNA repair protein RAD50 [K10866; EC 3.6.-.-]
* MRE11 (104017340): double-strand break repair protein MRE11A [K10865]
* FEN1 (104008931): flap endonuclease 1 [K04799; EC 3.1.-.-]
